NADH dehydrogenase in Hungatella hathewayi DSM 13479

Genome GCF_025149285.1 (Clostridia); 3 of 15 orthologous groups present.

- NuoI, Formate hydrogenlyase subunit 6/NADH:ubiquinone oxidoreductase 23 kD subunit (chain I) (COG1143; EC 7.1.1.2): NQ487_RS02330 (WP_006771158.1, 56 aa), NQ487_RS08925 (WP_006775186.1, 203 aa), NQ487_RS22975 (WP_006772468.1, 251 aa)
- NuoF, NADH:ubiquinone oxidoreductase, NADH-binding 51 kD subunit (chain F) (COG1894; EC 7.1.1.2): NQ487_RS13195 (WP_118077528.1, 1034 aa), NQ487_RS25770 (WP_022030801.1, 595 aa)
- NuoE, NADH:ubiquinone oxidoreductase 24 kD subunit (chain E) (COG1905; EC 7.1.1.2): NQ487_RS02180 (WP_243138732.1, 162 aa), NQ487_RS13190 (WP_055651146.1, 175 aa), NQ487_RS25755 (WP_006770576.1, 164 aa), NQ487_RS25895 (WP_006770610.1, 79 aa)
Not found in this genome: NuoB (COG0377), NuoD (COG0649), NuoK (COG0713), NuoA (COG0838), NuoJ (COG0839), NuoC (COG0852), NuoH (COG1005), NuoN (COG1007), NuoM (COG1008), NuoL (COG1009), NuoG (COG1034), NDUFA12 (COG3761)
